Organism: Secundilactobacillus paracollinoides. Proteins placed by automatic annotation (unreviewed entries).

Member: ribonucleoside-diphosphate reductase (EC 1.17.4.1). Genes: AYR63_10125 (A0A1B2IZG6), AYR63_10130 (A0A1B2IZK3)
  a 2'-deoxyribonucleoside 5'-diphosphate + [thioredoxin]-disulfide + H2O = a ribonucleoside 5'-diphosphate + [thioredoxin]-dithiol [RHEA:23252]

Pathway: DNA replication (genetic information processing) in Secundilactobacillus paracollinoides.
